Organism: Glaucidium brasilianum. Proteins placed by automatic annotation (unreviewed entries).

Sub-pathway: L-serine from 3-phospho-D-glycerate
Step 1 of 3: phosphoglycerate dehydrogenase (EC 1.1.1.95). Genes: Phgdh (GLABRA_R01853, A0A7L0RRH7)
  (2R)-3-phosphoglycerate + NAD(+) = 3-phosphooxypyruvate + NADH + H(+) [RHEA:12641]
Step 2 of 3: phosphoserine transaminase (EC 2.6.1.52). Genes: Psat1 (GLABRA_R07292, A0A7L0S422)
  O-phospho-L-serine + 2-oxoglutarate = 3-phosphooxypyruvate + L-glutamate [RHEA:14329]
Step 3 of 3: phosphoserine phosphatase (EC 3.1.3.3). Genes: Psph (GLABRA_R12948, A0A7L0SAI8)
  O-phospho-D-serine + H2O = D-serine + phosphate [RHEA:24873]
  O-phospho-L-serine + H2O = L-serine + phosphate [RHEA:21208]

Pathway: L-serine biosynthesis (amino-acid biosynthesis) in Glaucidium brasilianum.
